Organism: Barnesiella intestinihominis YIT 11860. Proteins placed by automatic annotation (unreviewed entries).

Sub-pathway: L-homoserine from L-aspartate
Step 1 of 3: aspartate kinase (EC 2.7.2.4). Genes: HMPREF9448_01574 (K0WWX0), HMPREF9448_01633 (K0XIU6)
  L-aspartate + ATP = 4-phospho-L-aspartate + ADP [RHEA:23776]
Step 1 of 3: aspartate kinase (EC 2.7.2.4); homoserine dehydrogenase (EC 1.1.1.3). Genes: HMPREF9448_00819 (K0XBF3)
  L-aspartate + ATP = 4-phospho-L-aspartate + ADP [RHEA:23776]
  L-homoserine + NAD(+) = L-aspartate 4-semialdehyde + NADH + H(+) [RHEA:15757]
  L-homoserine + NADP(+) = L-aspartate 4-semialdehyde + NADPH + H(+) [RHEA:15761]
Step 2 of 3: aspartate-semialdehyde dehydrogenase (EC 1.2.1.11). Genes: asd (HMPREF9448_02506, K0WSW2)
  L-aspartate 4-semialdehyde + phosphate + NADP(+) = 4-phospho-L-aspartate + NADPH + H(+) [RHEA:24284]

Sub-pathway: L-methionine from L-homocysteine (MetH route)
Step 1 of 1: methionine synthase (EC 2.1.1.13). Genes: HMPREF9448_01027 (K0X9X8)
  (6S)-5-methyl-5,6,7,8-tetrahydrofolate + L-homocysteine = (6S)-5,6,7,8-tetrahydrofolate + L-methionine [RHEA:11172]

Sub-pathway: O-acetyl-L-homoserine from L-homoserine
Step 1 of 1: homoserine O-acetyltransferase (EC 2.3.1.31). Genes: metAA (HMPREF9448_00563, K0X7J2)
  L-homoserine + acetyl-CoA = O-acetyl-L-homoserine + CoA [RHEA:13701]

Pathway: L-methionine biosynthesis via de novo pathway (amino-acid biosynthesis) in Barnesiella intestinihominis YIT 11860.
